# Proteasome - Vitis riparia (riverbank grape)
KEGG pathway vri03050
Organism: Vitis riparia (riverbank grape) (Eukaryotes > Plants > Eudicots > Grape family)
Derived from the reference map by orthology, which does not show that the pathway is active here.
Class: Genetic Information Processing > Folding, sorting and degradation

Genes
  117906689: probable 26S proteasome non-ATPase regulatory subunit 3 [K03033]
  117911130: probable 26S proteasome non-ATPase regulatory subunit 3 [K03033]
  117924973: 26S proteasome non-ATPase regulatory subunit 9 isoform X1 [K06693]
  117918517: 26S proteasome non-ATPase regulatory subunit 12 homolog A [K03035]
  117921861: 26S proteasome non-ATPase regulatory subunit 11 homolog [K03036]
  117930933: 26S proteasome non-ATPase regulatory subunit 11 homolog [K03036]
  117905054: 26S proteasome non-ATPase regulatory subunit 6 [K03037]
  117920106: 26S proteasome non-ATPase regulatory subunit 7 homolog A [K03038]
  117931157: 26S proteasome non-ATPase regulatory subunit 7 homolog A-like [K03038]
  117932806: 26S proteasome non-ATPase regulatory subunit 13 homolog A [K03039]
  117930106: 26S proteasome non-ATPase regulatory subunit 8 homolog A [K03031]
  117904907: protein DSS1 HOMOLOG ON CHROMOSOME V-like [K10881]
  117921022: protein DSS1 HOMOLOG ON CHROMOSOME V-like [K10881]
  117922667: protein DSS1 HOMOLOG ON CHROMOSOME V-like [K10881]
  117931389: protein DSS1 HOMOLOG ON CHROMOSOME V-like [K10881]
  117912846: 26S proteasome non-ATPase regulatory subunit 4 homolog [K03029]
  117926544: 26S proteasome non-ATPase regulatory subunit 2 homolog A [K03028]
  117918345: 26S proteasome non-ATPase regulatory subunit 1 homolog A [K03032]
  117923579: 26S proteasome non-ATPase regulatory subunit 1 homolog A-like [K03032]
  117925066: 26S proteasome regulatory subunit RPN13 isoform X1 [K06691]
  117922573: 26S proteasome regulatory subunit 7 [K03061]
  117925623: 26S proteasome regulatory subunit 7 homolog A-like [K03061]
  117918369: 26S proteasome regulatory subunit 4 homolog B [K03062]
  117912726: LOW QUALITY PROTEIN: 26S proteasome regulatory subunit 8 homolog A-like [K03066]
  117922683: 26S proteasome regulatory subunit 8 homolog A [K03066]
  117905348: 26S proteasome regulatory subunit S10B homolog B isoform X1 [K03064]
  117911121: 26S proteasome regulatory subunit S10B homolog B-like [K03064]
  117914438: 26S proteasome regulatory subunit 6A homolog [K03065]
  117930422: 26S proteasome regulatory subunit 6A homolog A [K03065]
  117916464: 26S proteasome regulatory subunit 6B homolog [K03063]
  117908665: proteasome activator subunit 4 [K06699]
  117922664: proteasome subunit alpha type-6 [K02730; EC 3.4.25.1]
  117925434: proteasome subunit alpha type-2-B [K02726; EC 3.4.25.1]
  117924252: proteasome subunit alpha type-4 [K02728; EC 3.4.25.1]
  117924297: proteasome subunit alpha type-4 [K02728; EC 3.4.25.1]
  117911735: proteasome subunit alpha type-7 [K02731; EC 3.4.25.1]
  117911990: proteasome subunit alpha type-7-like [K02731; EC 3.4.25.1]
  117922217: proteasome subunit alpha type-5 [K02729; EC 3.4.25.1]
  117906928: proteasome subunit alpha type-1-B-like [K02725; EC 3.4.25.1]
  117921040: proteasome subunit alpha type-3 [K02727; EC 3.4.25.1]
  117913514: proteasome subunit beta type-6 [K02738; EC 3.4.25.1]
  117918955: proteasome subunit beta type-6-like [K02738; EC 3.4.25.1]
  117925492: proteasome subunit beta type-6-like [K02738; EC 3.4.25.1]
  117913693: proteasome subunit beta type-7-A [K02739; EC 3.4.25.1]
  117907853: proteasome subunit beta type-3-A [K02735; EC 3.4.25.1]
  117904939: proteasome subunit beta type-2-A [K02734; EC 3.4.25.1]
  117924173: proteasome subunit beta type-5 [K02737; EC 3.4.25.1]
  117933365: proteasome subunit beta type-5-like [K02737; EC 3.4.25.1]
  117905791: proteasome subunit beta type-1-like [K02732; EC 3.4.25.1]
  117932247: proteasome subunit beta type-1 [K02732; EC 3.4.25.1]
  117916549: proteasome subunit beta type-4 [K02736; EC 3.4.25.1]
  117920447: probable proteasome inhibitor [K06700]
  117929593: cyclin-B1-2-like [K11599]
